Butanoate metabolism in Paracoccus solventivorans DSM 6637
Subsystem of EMBL GEMs Paracoccus solventivorans DSM 6637, a genome-scale metabolic model of Paracoccus solventivorans DSM 6637. It holds 3 reactions and 3 genes.
The model file names no subsystems; reactions are grouped by the subsystem or pathway that their identifiers have in BiGG, VMH, KEGG or MetaCyc, so a group may be only a fragment of its pathway.

1. Acetoin dehydrogenase (ACTD), EC 1.1.1.303
   Nicotinamide adenine dinucleotide + R Acetoin => H+ + Nicotinamide adenine dinucleotide - reduced + Diacetyl  (cytosol)
   Genes: WP_073063269.1

2. Acetoin dehydrogenase (ACTDa)
   Nicotinamide adenine dinucleotide phosphate + R Acetoin => H+ + Nicotinamide adenine dinucleotide phosphate - reduced + Diacetyl  (cytosol)
   Genes: WP_073063269.1

3. HCO3 equilibration reaction (HCO3E), EC 4.2.1.1
   CO2 + H2O <=> H+ + Bicarbonate  (cytosol)
   Genes: WP_073065283.1 or WP_073066513.1 (can also be spontaneous)